Organism: Hathewaya histolytica. Proteins placed by automatic annotation (unreviewed entries).

Sub-pathway: UDP-N-acetyl-alpha-D-glucosamine from N-acetyl-alpha-D-glucosamine 1-phosphate
Step 1 of 1: UDP-N-acetylglucosamine diphosphorylase (EC 2.7.7.23); glucosamine-1-phosphate N-acetyltransferase (EC 2.3.1.157). Genes: gcaD (NCTC503_02526, A0A4U9RSX8)
  N-acetyl-alpha-D-glucosamine 1-phosphate + UTP + H(+) = UDP-N-acetyl-alpha-D-glucosamine + diphosphate [RHEA:13509]
  alpha-D-glucosamine 1-phosphate + acetyl-CoA = N-acetyl-alpha-D-glucosamine 1-phosphate + CoA + H(+) [RHEA:13725]

Pathway: UDP-N-acetyl-alpha-D-glucosamine biosynthesis (nucleotide-sugar biosynthesis) in Hathewaya histolytica.
